Clusters of the STRING functional association network
Organism: Streptomyces sclerotialus

Mixed, incl. Nickel cation binding, and Urease complex: GCA_000720555_00771; GCA_000720555_00772; GCA_000720555_00773; GCA_000720555_00774; GCA_000720555_00775; GCA_000720555_00776; GCA_000720555_00777; GCA_000720555_00779; GCA_000720555_00781; GCA_000720555_02300; GCA_000720555_06253; GCA_000720555_06255; GCA_000720555_06256; GCA_000720555_06824; GCA_000720555_06825
Nickel cation binding: GCA_000720555_00772; GCA_000720555_00773; GCA_000720555_00774; GCA_000720555_00775; GCA_000720555_00776; GCA_000720555_00777; GCA_000720555_06825
Mixed, incl. Signal peptidase, peptidase S26 , and Horizontal gene transfer: GCA_000720555_06527; GCA_000720555_06529; GCA_000720555_06530; GCA_000720555_06531; GCA_000720555_06532; GCA_000720555_06533; GCA_000720555_06534; GCA_000720555_06535; GCA_000720555_06536; GCA_000720555_06537; GCA_000720555_06543
Mixed, incl. dGTP metabolic process, and Chloroalkane and chloroalkene degradation: GCA_000720555_00978; GCA_000720555_01613; GCA_000720555_01614; GCA_000720555_01615; GCA_000720555_01616; GCA_000720555_01617; GCA_000720555_01618; GCA_000720555_04353; GCA_000720555_04355; GCA_000720555_06714
Signal peptidase, peptidase S26 , and NUDIX domain: GCA_000720555_06532; GCA_000720555_06533; GCA_000720555_06534; GCA_000720555_06535; GCA_000720555_06536; GCA_000720555_06537
Mixed, incl. Acid phosphatase homologues, and Peptidase family M48: GCA_000720555_01614; GCA_000720555_01615; GCA_000720555_01616; GCA_000720555_01617; GCA_000720555_01618
Mixed, incl. The UbiC transcription regulator-associated (UTRA) domain is a conserved ligand-binding domain that has a similar fold to PUBMED:12757941. It is believed to modulate activity of bacterial transcription factors in response to binding small molecules., and Helix_turn_helix, arabinose operon control protein: GCA_000720555_00505; GCA_000720555_00506; GCA_000720555_00510; GCA_000720555_00698; GCA_000720555_00699; GCA_000720555_00706; GCA_000720555_00821; GCA_000720555_00843; GCA_000720555_01331; GCA_000720555_01333; GCA_000720555_01649; GCA_000720555_02144; GCA_000720555_02481; GCA_000720555_02482; GCA_000720555_02510; GCA_000720555_02521; GCA_000720555_02714; GCA_000720555_02759; GCA_000720555_02760; GCA_000720555_02785; GCA_000720555_02786; GCA_000720555_03352; GCA_000720555_03353; GCA_000720555_03354; GCA_000720555_03355; GCA_000720555_03835; GCA_000720555_03839; GCA_000720555_04078; GCA_000720555_04358; GCA_000720555_04625; GCA_000720555_04626; GCA_000720555_04816; GCA_000720555_04817; GCA_000720555_04819; GCA_000720555_05166; GCA_000720555_05897; GCA_000720555_05912; GCA_000720555_05913; GCA_000720555_05914; GCA_000720555_06112; GCA_000720555_06260; GCA_000720555_06261; GCA_000720555_06262; GCA_000720555_06264; GCA_000720555_06286; GCA_000720555_06545; GCA_000720555_06547; GCA_000720555_06548; GCA_000720555_06549; GCA_000720555_06550; GCA_000720555_06551; GCA_000720555_06552; GCA_000720555_06769; GCA_000720555_06770; GCA_000720555_06835; GCA_000720555_06836
Mostly uncharacterized, incl. Phosphotriesterase family, and SIS domain: GCA_000720555_00505; GCA_000720555_00506; GCA_000720555_00706; GCA_000720555_01331; GCA_000720555_01333; GCA_000720555_01649; GCA_000720555_02481; GCA_000720555_02482; GCA_000720555_02521; GCA_000720555_02759; GCA_000720555_02760; GCA_000720555_02785; GCA_000720555_02786; GCA_000720555_04078; GCA_000720555_04358; GCA_000720555_05912; GCA_000720555_05913; GCA_000720555_05914; GCA_000720555_06286; GCA_000720555_06545; GCA_000720555_06547; GCA_000720555_06548; GCA_000720555_06549; GCA_000720555_06550; GCA_000720555_06551; GCA_000720555_06552; GCA_000720555_06769; GCA_000720555_06770
Mostly uncharacterized, incl. DUF218 domain, and DinB superfamily: GCA_000720555_00505; GCA_000720555_00506; GCA_000720555_00706; GCA_000720555_02481; GCA_000720555_02482; GCA_000720555_02521; GCA_000720555_02759; GCA_000720555_02760; GCA_000720555_02785; GCA_000720555_02786; GCA_000720555_04078; GCA_000720555_04358; GCA_000720555_05912; GCA_000720555_05913; GCA_000720555_05914; GCA_000720555_06286
Mixed, incl. CGNR zinc finger, and Biosynthesis of enediyne antibiotics: GCA_000720555_00505; GCA_000720555_00506; GCA_000720555_02481; GCA_000720555_02482; GCA_000720555_02785; GCA_000720555_02786; GCA_000720555_04078
Mixed, incl. DinB superfamily, and Winged helix DNA-binding domain: GCA_000720555_00706; GCA_000720555_02521; GCA_000720555_02759; GCA_000720555_02760; GCA_000720555_04358; GCA_000720555_06286
Mixed, incl. Phosphotriesterase family, and 5-phosphoribose 1-diphosphate metabolic process: GCA_000720555_01649; GCA_000720555_06545; GCA_000720555_06547; GCA_000720555_06548; GCA_000720555_06549; GCA_000720555_06550; GCA_000720555_06551; GCA_000720555_06552; GCA_000720555_06769; GCA_000720555_06770
Mixed, incl. 5-phosphoribose 1-diphosphate metabolic process, and Cys/Met metabolism PLP-dependent enzyme: GCA_000720555_06547; GCA_000720555_06548; GCA_000720555_06550; GCA_000720555_06551; GCA_000720555_06552
Mixed, incl. The UbiC transcription regulator-associated (UTRA) domain is a conserved ligand-binding domain that has a similar fold to PUBMED:12757941. It is believed to modulate activity of bacterial transcription factors in response to binding small molecules., and Helix_turn_helix, arabinose operon control protein: GCA_000720555_00510; GCA_000720555_00698; GCA_000720555_00699; GCA_000720555_00821; GCA_000720555_00843; GCA_000720555_02144; GCA_000720555_02510; GCA_000720555_02714; GCA_000720555_03352; GCA_000720555_03353; GCA_000720555_03354; GCA_000720555_03355; GCA_000720555_03835; GCA_000720555_03839; GCA_000720555_04625; GCA_000720555_04626; GCA_000720555_04816; GCA_000720555_04817; GCA_000720555_04819; GCA_000720555_05166; GCA_000720555_05897; GCA_000720555_06112; GCA_000720555_06260; GCA_000720555_06261; GCA_000720555_06262; GCA_000720555_06264; GCA_000720555_06835; GCA_000720555_06836
Mixed, incl. The UbiC transcription regulator-associated (UTRA) domain is a conserved ligand-binding domain that has a similar fold to PUBMED:12757941. It is believed to modulate activity of bacterial transcription factors in response to binding small molecules., and Helix_turn_helix, arabinose operon control protein: GCA_000720555_00510; GCA_000720555_00698; GCA_000720555_00699; GCA_000720555_00821; GCA_000720555_00843; GCA_000720555_02144; GCA_000720555_02510; GCA_000720555_02714; GCA_000720555_03352; GCA_000720555_03353; GCA_000720555_03354; GCA_000720555_03355; GCA_000720555_03835; GCA_000720555_03839; GCA_000720555_04625; GCA_000720555_04626; GCA_000720555_05166; GCA_000720555_05897; GCA_000720555_06112; GCA_000720555_06260; GCA_000720555_06261; GCA_000720555_06262; GCA_000720555_06264
Mixed, incl. The UbiC transcription regulator-associated (UTRA) domain is a conserved ligand-binding domain that has a similar fold to PUBMED:12757941. It is believed to modulate activity of bacterial transcription factors in response to binding small molecules., and AraC-binding-like domain: GCA_000720555_00510; GCA_000720555_00698; GCA_000720555_00699; GCA_000720555_00821; GCA_000720555_00843; GCA_000720555_02144; GCA_000720555_02510; GCA_000720555_02714; GCA_000720555_04625; GCA_000720555_04626; GCA_000720555_05166; GCA_000720555_05897; GCA_000720555_06112; GCA_000720555_06260; GCA_000720555_06261; GCA_000720555_06262; GCA_000720555_06264
The UbiC transcription regulator-associated (UTRA) domain is a conserved ligand-binding domain that has a similar fold to PUBMED:12757941. It is believed to modulate activity of bacterial transcription factors in response to binding small molecules., and Citrate transmembrane transporter activity: GCA_000720555_00821; GCA_000720555_00843; GCA_000720555_02510; GCA_000720555_02714; GCA_000720555_05166; GCA_000720555_06112; GCA_000720555_06260; GCA_000720555_06261; GCA_000720555_06262; GCA_000720555_06264
The UbiC transcription regulator-associated (UTRA) domain is a conserved ligand-binding domain that has a similar fold to PUBMED:12757941. It is believed to modulate activity of bacterial transcription factors in response to binding small molecules.: GCA_000720555_00821; GCA_000720555_00843; GCA_000720555_02510; GCA_000720555_05166; GCA_000720555_06112
AraC-binding-like domain, and Prolyl oligopeptidase family: GCA_000720555_00510; GCA_000720555_00698; GCA_000720555_00699; GCA_000720555_02144; GCA_000720555_05897
Mixed, incl. SPOR domain, and Bacterial regulatory protein, Fis family: GCA_000720555_04816; GCA_000720555_04817; GCA_000720555_04819; GCA_000720555_06835; GCA_000720555_06836
This entry represents the C-terminal ligand binding domain of many members of the GntR family. This domain probably binds to a range of effector molecules that regulate the transcription of genes through the action of the N-terminal DNA-binding ..., and Fructose and mannose metabolism: GCA_000720555_00129; GCA_000720555_00878; GCA_000720555_00879; GCA_000720555_00938; GCA_000720555_01120; GCA_000720555_01121; GCA_000720555_01122; GCA_000720555_01204; GCA_000720555_01579; GCA_000720555_01779; GCA_000720555_02003; GCA_000720555_02324; GCA_000720555_02607; GCA_000720555_02651; GCA_000720555_02652; GCA_000720555_02654; GCA_000720555_02655; GCA_000720555_02656; GCA_000720555_02657; GCA_000720555_02856; GCA_000720555_03125; GCA_000720555_03299; GCA_000720555_04080; GCA_000720555_04111; GCA_000720555_04170; GCA_000720555_04448; GCA_000720555_04467; GCA_000720555_04559; GCA_000720555_05109; GCA_000720555_05274; GCA_000720555_05275; GCA_000720555_05276; GCA_000720555_05373; GCA_000720555_05570; GCA_000720555_05571; GCA_000720555_05572; GCA_000720555_05807; GCA_000720555_06147; GCA_000720555_06148; GCA_000720555_06207; GCA_000720555_06208; GCA_000720555_06210; GCA_000720555_06524; GCA_000720555_06525
This entry represents the C-terminal ligand binding domain of many members of the GntR family. This domain probably binds to a range of effector molecules that regulate the transcription of genes through the action of the N-terminal DNA-binding ..., and L-asparaginase II: GCA_000720555_00129; GCA_000720555_00878; GCA_000720555_00938; GCA_000720555_01120; GCA_000720555_01121; GCA_000720555_01122; GCA_000720555_01204; GCA_000720555_01579; GCA_000720555_01779; GCA_000720555_02003; GCA_000720555_02324; GCA_000720555_02607; GCA_000720555_02856; GCA_000720555_03125; GCA_000720555_03299; GCA_000720555_04080; GCA_000720555_04111; GCA_000720555_04170; GCA_000720555_04448; GCA_000720555_04467; GCA_000720555_04559; GCA_000720555_05109; GCA_000720555_05274; GCA_000720555_05275; GCA_000720555_05276; GCA_000720555_05373; GCA_000720555_05570; GCA_000720555_05571; GCA_000720555_05572; GCA_000720555_05807; GCA_000720555_06524; GCA_000720555_06525
This entry represents the C-terminal ligand binding domain of many members of the GntR family. This domain probably binds to a range of effector molecules that regulate the transcription of genes through the action of the N-terminal DNA-binding ...: GCA_000720555_00129; GCA_000720555_00878; GCA_000720555_00938; GCA_000720555_01120; GCA_000720555_01121; GCA_000720555_01122; GCA_000720555_01204; GCA_000720555_01579; GCA_000720555_01779; GCA_000720555_02003; GCA_000720555_02324; GCA_000720555_02607; GCA_000720555_02856; GCA_000720555_03125; GCA_000720555_03299; GCA_000720555_04080; GCA_000720555_04111; GCA_000720555_04170; GCA_000720555_04448; GCA_000720555_04467; GCA_000720555_04559; GCA_000720555_05109; GCA_000720555_05373; GCA_000720555_05807; GCA_000720555_06524; GCA_000720555_06525
This entry represents the C-terminal ligand binding domain of many members of the GntR family. This domain probably binds to a range of effector molecules that regulate the transcription of genes through the action of the N-terminal DNA-binding ...: GCA_000720555_00129; GCA_000720555_00878; GCA_000720555_00938; GCA_000720555_01204; GCA_000720555_01779; GCA_000720555_02003; GCA_000720555_02324; GCA_000720555_02607; GCA_000720555_02856; GCA_000720555_03125; GCA_000720555_03299; GCA_000720555_04080; GCA_000720555_04111; GCA_000720555_04170; GCA_000720555_04448; GCA_000720555_04467; GCA_000720555_04559; GCA_000720555_05109; GCA_000720555_05373; GCA_000720555_05807
This entry represents the C-terminal ligand binding domain of many members of the GntR family. This domain probably binds to a range of effector molecules that regulate the transcription of genes through the action of the N-terminal DNA-binding ...: GCA_000720555_00129; GCA_000720555_00878; GCA_000720555_00938; GCA_000720555_02003; GCA_000720555_02324; GCA_000720555_02607; GCA_000720555_03125; GCA_000720555_03299; GCA_000720555_04467; GCA_000720555_04559; GCA_000720555_05373
This entry represents the C-terminal ligand binding domain of many members of the GntR family. This domain probably binds to a range of effector molecules that regulate the transcription of genes through the action of the N-terminal DNA-binding ...: GCA_000720555_00878; GCA_000720555_02003; GCA_000720555_02324; GCA_000720555_03125; GCA_000720555_04467
This entry represents the C-terminal ligand binding domain of many members of the GntR family. This domain probably binds to a range of effector molecules that regulate the transcription of genes through the action of the N-terminal DNA-binding ...: GCA_000720555_01779; GCA_000720555_02856; GCA_000720555_04080; GCA_000720555_04448; GCA_000720555_05109
Mixed, incl. Fructose and mannose metabolism, and PAC2 family: GCA_000720555_00879; GCA_000720555_02651; GCA_000720555_02652; GCA_000720555_02654; GCA_000720555_02655; GCA_000720555_02656; GCA_000720555_02657; GCA_000720555_06147; GCA_000720555_06148; GCA_000720555_06207; GCA_000720555_06208
Mixed, incl. PAC2 family, and 3,4-dihydroxybenzoate catabolic process: GCA_000720555_00879; GCA_000720555_02655; GCA_000720555_02656; GCA_000720555_02657; GCA_000720555_06207; GCA_000720555_06208
Mixed, incl. LytR_cpsA_psr family, and Cytochrome c oxidase caa3 assembly factor (Caa3_CtaG): GCA_000720555_00739; GCA_000720555_00740; GCA_000720555_00742; GCA_000720555_00743; GCA_000720555_06654; GCA_000720555_06656; GCA_000720555_06657; GCA_000720555_06658; GCA_000720555_06659; GCA_000720555_06660; GCA_000720555_06661
Mixed, incl. PemK-like, MazF-like toxin of type II toxin-antitoxin system, and Sugar (and other) transporter: GCA_000720555_00074; GCA_000720555_00215; GCA_000720555_00561; GCA_000720555_00700; GCA_000720555_00880; GCA_000720555_00881; GCA_000720555_01076; GCA_000720555_01077; GCA_000720555_02279; GCA_000720555_02684; GCA_000720555_02795; GCA_000720555_02908; GCA_000720555_02909; GCA_000720555_03102; GCA_000720555_03103; GCA_000720555_03104; GCA_000720555_03840; GCA_000720555_04171; GCA_000720555_04172; GCA_000720555_04517; GCA_000720555_04518; GCA_000720555_04519; GCA_000720555_04683; GCA_000720555_05012; GCA_000720555_05537; GCA_000720555_05538; GCA_000720555_05911; GCA_000720555_06312; GCA_000720555_06563; GCA_000720555_06565; GCA_000720555_06567; GCA_000720555_06568; GCA_000720555_06721; GCA_000720555_06722; GCA_000720555_06723; GCA_000720555_06724
